Organism: Vibrio ordalii FS-238. Proteins placed by automatic annotation (unreviewed entries).

Member: glucosamine-1-phosphate N-acetyltransferase (EC 2.3.1.157); UDP-N-acetylglucosamine diphosphorylase (EC 2.7.7.23). Genes: glmU (A1QS_02915, A0A853R836)
  alpha-D-glucosamine 1-phosphate + acetyl-CoA = N-acetyl-alpha-D-glucosamine 1-phosphate + CoA + H(+) [RHEA:13725]
  N-acetyl-alpha-D-glucosamine 1-phosphate + UTP + H(+) = UDP-N-acetyl-alpha-D-glucosamine + diphosphate [RHEA:13509]
Member: UDP-3-O-(3-hydroxymyristoyl)glucosamine N-acyltransferase (EC 2.3.1.191). Genes: lpxD (A1QS_04425, A0A853R2S8)
  a UDP-3-O-[(3R)-3-hydroxyacyl]-alpha-D-glucosamine + a (3R)-hydroxyacyl-[ACP] = a UDP-2-N,3-O-bis[(3R)-3-hydroxyacyl]-alpha-D-glucosamine + holo-[ACP] + H(+) [RHEA:53836]
Member: lipid-A-disaccharide synthase (EC 2.4.1.182). Genes: lpxB (A1QS_04410, A0A853R751)
  a lipid X + a UDP-2-N,3-O-bis[(3R)-3-hydroxyacyl]-alpha-D-glucosamine = a lipid A disaccharide + UDP + H(+) [RHEA:67828]

Pathway: LPS lipid A biosynthesis (bacterial outer membrane biogenesis) in Vibrio ordalii FS-238.
